CTP biosynthesis via salvage pathway in Rubrivirga marina

Class: Pyrimidine metabolism. Proteins placed by automatic annotation (unreviewed entries).

Sub-pathway: CTP from cytidine
Step 1 of 3: uridine/cytidine kinase (EC 2.7.1.48). Genes: BSZ37_07175 (A0A271J0H8)
  cytidine + ATP = CMP + ADP + H(+) [RHEA:24674]
  uridine + ATP = UMP + ADP + H(+) [RHEA:16825]
